MapMan bin: RNA biosynthesis > transcriptional regulation > MYB  transcription factor superfamily > transcription factor (MYB-related)
Species: Gossypium hirsutum
Database: MapMan bin assignment (PLAZA 5.0)
Identifier: 15.5.2.2
Parent bin: RNA biosynthesis > transcriptional regulation > MYB  transcription factor superfamily

Genes assigned to this bin (108):
Gohir.A01G004800, Gohir.A01G075400, Gohir.A01G115100, Gohir.A01G126500, Gohir.A01G178066, Gohir.A01G214500, Gohir.A01G225700, Gohir.A02G165700, Gohir.A03G002800, Gohir.A03G006600, Gohir.A03G076000, Gohir.A03G167100, Gohir.A03G194800, Gohir.A04G072200, Gohir.A04G088500, Gohir.A04G109440, Gohir.A04G130800, Gohir.A05G029200, Gohir.A05G076600, Gohir.A05G090200, Gohir.A05G129100, Gohir.A05G193100, Gohir.A05G193601, Gohir.A05G259400, Gohir.A05G346000,
Gohir.A06G009900, Gohir.A06G071500, Gohir.A06G207500, Gohir.A06G208000, Gohir.A07G138700, Gohir.A08G121300, Gohir.A08G168200, Gohir.A09G046700, Gohir.A09G096600, Gohir.A09G104000, Gohir.A09G163700, Gohir.A09G249000, Gohir.A10G095400, Gohir.A10G229300, Gohir.A10G229400, Gohir.A11G028100, Gohir.A11G043400, Gohir.A11G096200, Gohir.A11G104000, Gohir.A11G183500, Gohir.A11G322800, Gohir.A11G328900, Gohir.A12G092100, Gohir.A12G132800, Gohir.A12G156200,
Gohir.A12G196000, Gohir.A12G215300, Gohir.A13G033900, Gohir.A13G062200, Gohir.D01G004600, Gohir.D01G062700, Gohir.D01G103450, Gohir.D01G114100, Gohir.D01G168866, Gohir.D01G203000, Gohir.D01G215400, Gohir.D02G190200, Gohir.D02G216000, Gohir.D03G014350, Gohir.D03G089800, Gohir.D03G165600, Gohir.D03G169500, Gohir.D04G066600, Gohir.D04G110700, Gohir.D04G129000, Gohir.D04G149100, Gohir.D04G167100, Gohir.D05G030700, Gohir.D05G079400, Gohir.D05G091200,
Gohir.D05G133700, Gohir.D05G196300, Gohir.D05G196766, Gohir.D05G261100, Gohir.D05G261400, Gohir.D06G007200, Gohir.D06G070200, Gohir.D06G213100, Gohir.D06G213800, Gohir.D07G143800, Gohir.D08G186800, Gohir.D09G047100, Gohir.D09G096400, Gohir.D09G100700, Gohir.D09G159250, Gohir.D09G249900, Gohir.D10G092600, Gohir.D10G243300, Gohir.D10G243400, Gohir.D11G031100, Gohir.D11G046900, Gohir.D11G100900, Gohir.D11G108801, Gohir.D11G190000, Gohir.D11G341900,
Gohir.D11G347900, Gohir.D12G093200, Gohir.D12G136200, Gohir.D12G159301, Gohir.D12G198766, Gohir.D12G217900, Gohir.D13G032200, Gohir.D13G059700
